Alanine, aspartate and glutamate metabolism in Firmicutes bacterium CAG:176 (metagenomic species pangenome msp_0306)
Subsystem of Gut microbiome atlas model msp_0306, a genome-scale metabolic model of Firmicutes bacterium CAG:176 (metagenomic species pangenome msp_0306). It holds 12 reactions.
The model file names no subsystems; reactions are grouped by the subsystem or pathway that their identifiers have in BiGG, VMH, KEGG or MetaCyc, so a group may be only a fragment of its pathway.

1. 2-Oxoglutaramate amidohydrolase (rxn00200), EC 3.5.1.3
   H2O + 2-Oxoglutaramate -> NH3 + 2-Oxoglutarate  (cytosol)

2. L-Glutamate:NADP+ oxidoreductase (transaminating) (rxn00085), EC 1.4.1.13
   NADPH + 2-Oxoglutarate + L-Glutamine + H+ -> NADP + 2 L-Glutamate  (cytosol)

3. L-Glutamate:ammonia ligase (ADP-forming) (rxn00187), EC 6.3.1.2
   ATP + NH3 + L-Glutamate -> ADP + Phosphate + L-Glutamine + H+  (cytosol)

4. L-Glutamine amidohydrolase (rxn00189), EC 3.5.1.2, 3.5.1.38, 6.3.5.5
   H2O + L-Glutamine -> NH3 + L-Glutamate  (cytosol)

5. L-Aspartate:2-oxoglutarate aminotransferase (rxn00260), EC 2.6.1.1
   2-Oxoglutarate + L-Aspartate <-> L-Glutamate + Oxaloacetate  (cytosol)

6. 4-Aminobutanoate:2-oxoglutarate aminotransferase (rxn01204), EC 2.6.1.19
   2-Oxoglutarate + GABA <-> L-Glutamate + 4-Oxobutanoate  (cytosol)

7. L-Glutamine:D-fructose-6-phosphate aminotransferase (hexose (rxn00555), EC 2.6.1.16
   L-Glutamine + D-fructose-6-phosphate -> L-Glutamate + D-Glucosamine phosphate  (cytosol)

8. L-Glutamate:NADP+ oxidoreductase (deaminating) (rxn00184), EC 1.4.1.3, 1.4.1.4
   NADPH + NH3 + 2-Oxoglutarate + H+ -> H2O + NADP + L-Glutamate  (cytosol)

9. 2-Oxosuccinamate amidohydrolase (rxn00254), EC 3.5.1.3
   H2O + 2-Oxosuccinamate -> NH3 + Oxaloacetate  (cytosol)

10. L-Alanine:NAD+ oxidoreductase (deaminating) (rxn00278), EC 1.4.1.1
   NADH + NH3 + Pyruvate + H+ -> H2O + NAD + L-Alanine  (cytosol)

11. L-Aspartate:ammonia ligase (AMP-forming) (rxn00340), EC 6.3.1.1
   ATP + NH3 + L-Aspartate -> PPi + AMP + L-Asparagine  (cytosol)

12. L-Asparagine amidohydrolase (rxn00342), EC 3.5.1.1, 3.5.1.38
   H2O + L-Asparagine -> NH3 + L-Aspartate  (cytosol)